# Chromatin organisation > DNA methylation > ROS1-mediated DNA demethylation

Organism: Aquilegia oxysepala
Source: MapMan bin assignment (PLAZA 5.0)

Chromatin organisation > DNA methylation > ROS1-mediated DNA demethylation > methylcytosine-specific DNA glycosylase (ROS1) (1):
Aqoxy1G00942

Chromatin organisation > DNA methylation > ROS1-mediated DNA demethylation > ROS1-recruitment complex (3):
Aqoxy1G03250, Aqoxy4G00413, Aqoxy7G02511

Chromatin organisation > DNA methylation > ROS1-mediated DNA demethylation > regulatory factor (MEM1) (1):
Aqoxy3G03873

Identifier: 12.5.3
Parent bin: Chromatin organisation > DNA methylation
Child terms with annotated genes: Chromatin organisation > DNA methylation > ROS1-mediated DNA demethylation > methylcytosine-specific DNA glycosylase (ROS1) (1); Chromatin organisation > DNA methylation > ROS1-mediated DNA demethylation > ROS1-recruitment complex (3); Chromatin organisation > DNA methylation > ROS1-mediated DNA demethylation > regulatory factor (MEM1) (1)
